Cd36
Organism: Mus musculus (translated from human by orthology)
Identifier: Q08857
Protein name: Platelet glycoprotein 4

Regulation collected from pathway and interaction resources:
Thbs1 activates Cd36 [CellChatDB, CellPhoneDB, CellTalkDB, Cui2007, Fantom5, Guide2Pharma, HPMR, HPRD, KEGG, Lit-BM-17, Ramilowski2015, STRING, UniProt, Wang, connectomeDB2020, iTALK; PMID 10487979, 10772961, 1379600, 23640500]
Fyn (Tyrosine-protein kinase Fyn) acts on Cd36 [BioGRID, Cui2007, HPRD, PhosphoPoint, SPIKE, Wang; PMID 1715582, 7521304, 16713569]
Lyn (Tyrosine-protein kinase Lyn) acts on Cd36 [HPRD, KEGG, PhosphoPoint, REACH; PMID 1715582, 32958780]
Tlr6 acts on Cd36 [Cellinker, InnateDB; PMID 19471024, 20037584]
Akp3 acts on Cd36 [DEPOD; PMID 21900644]
Alpg (Alkaline phosphatase, germ cell type) acts on Cd36 [DEPOD; PMID 21900644]
Alpi acts on Cd36 [DEPOD; PMID 21900644]
App (Amyloid-beta precursor protein) activates Cd36 [HINT, Wang; PMID 21832049]
Cd9 (CD9 antigen) acts on Cd36 [Cellinker, HPRD; PMID 11238109]
Col1a1 (Collagen alpha-1(I) chain) acts on Cd36 [CellTalkDB, Cellinker, EMBRACE, Fantom5, HPRD, Ramilowski2015, STRING, connectomeDB2020, iTALK; PMID 2468670]
Col1a2 (Collagen alpha-2(I) chain) acts on Cd36 [CellTalkDB, Cellinker, EMBRACE, Fantom5, HPRD, Ramilowski2015, STRING, iTALK; PMID 10772928]
Comp (Cartilage oligomeric matrix protein) activates Cd36 [CellChatDB, CellTalkDB, KEGG, Wang; PMID 30231922]
Grk2 (G protein-coupled receptor kinase 2) inhibits Cd36 [SIGNOR; PMID 30171848]
Itga6 (Integrin alpha-6) acts on Cd36 [Cellinker, HPRD; PMID 11238109]
Ly6h (Lymphocyte antigen 6H) acts on Cd36 [ICELLNET; PMID 36178190]
Matk acts on Cd36 [HPRD, PhosphoPoint; PMID 9171348]
Nrn1 (Neuritin) acts on Cd36 [ICELLNET; PMID 36178190]
Pcsk9 (Proprotein convertase subtilisin/kexin type 9) acts on Cd36 [Cellinker; PMID 29209441]
Prkca acts on Cd36 [PhosphoSite, RLIMS-P, iPTMnet; PMID 22247259]
S100a8 (Protein S100-A8) acts on Cd36 [CellTalkDB; PMID 31794767]
S100a9 (Protein S100-A9) acts on Cd36 [CellTalkDB; PMID 24691441]
Saa1 (Serum amyloid A-1 protein) acts on Cd36 [ICELLNET, connectomeDB2020; PMID 20075072]
Saa2 (Serum amyloid A-2 protein) acts on Cd36 [ICELLNET, connectomeDB2020; PMID 20075072]
Saa3 (Serum amyloid A-3 protein) acts on Cd36 [ICELLNET, connectomeDB2020; PMID 20075072]
Scrg1 (Scrapie-responsive protein 1) acts on Cd36 [ICELLNET; PMID 36178190]
Src (Proto-oncogene tyrosine-protein kinase Src) acts on Cd36 [HPRD, PhosphoPoint; PMID 7521304]
Thbs2 (Thrombospondin-2) activates Cd36 [CellChatDB, CellPhoneDB, CellTalkDB, UniProt, Wang; PMID 20714802]
Thbs3 (Thrombospondin-3) activates Cd36 [CellChatDB, Cellinker, Wang; PMID 1379600]
Tlr2 acts on Cd36 [Cellinker; PMID 19471024]
Vwc2l (von Willebrand factor C domain-containing protein 2-like) acts on Cd36 [ICELLNET; PMID 36178190]
Yes1 (Tyrosine-protein kinase Yes) acts on Cd36 [HPRD, PhosphoPoint; PMID 7521304]
Signalling regulators without a cited paper, each activates Cd36: Ahr, Ins1, Ins2, Rxra, Rxrb, Rxrg [Wang]; Scn8a [KEGG]; Thbs4 [CellChatDB, Wang]
Signalling regulators without a cited paper, each inhibits Cd36: Runx3 [Wang]
Ppara (Peroxisome proliferator-activated receptor alpha) induces transcription of Cd36 [ExTRI, GEREDB, KEGG, NTNU.Curated, RegNetwork, TRED, TRRUST, DoRothEA confidence A; PMID 11867619, 12118000, 12419306, 16556603, 16713233, 16890192, 20110263, 9642225]
Nr1h3 (Oxysterols receptor LXR-alpha) induces transcription of Cd36 [ExTRI, NTNU.Curated, TFactS, DoRothEA confidence D; PMID 16461908, 16959872, 18072748, 18242221, 18948972, 19258656]
Nfe2l2 (Nuclear factor erythroid 2-related factor 2) induces transcription of Cd36 [ExTRI, GEREDB, NTNU.Curated; PMID 14752028, 18302760, 18585365, 22511637]
Nr1i2 (Nuclear receptor subfamily 1 group I member 2) induces transcription of Cd36 [ExTRI, GEREDB, NTNU.Curated; PMID 16556603, 18072748, 18242221, 19436068]
Cebpa (CCAAT/enhancer-binding protein alpha) induces transcription of Cd36 [ExTRI, NTNU.Curated, PAZAR, ReMap, DoRothEA confidence B; PMID 18263877]
E2f4 (Transcription factor E2F4) regulates transcription of Cd36 [HTRIdb; PMID 17531812]
Hif1a (Hypoxia-inducible factor 1-alpha) induces transcription of Cd36 [ExTRI, ReMap, TFe, DoRothEA confidence A; PMID 19640849]
Nr2c2 (Nuclear receptor subfamily 2 group C member 2) induces transcription of Cd36 [ExTRI, GEREDB, NTNU.Curated; PMID 19666541]
Runx3 represses transcription of Cd36 [TRRUST, DoRothEA confidence D; PMID 16887969]
Stat1 induces transcription of Cd36 [GEREDB, PAZAR, Pavlidis2021, DoRothEA confidence D; PMID 17533179]
Tcf4 induces transcription of Cd36 [Pavlidis2021; PMID 25721714]
Tfap2b (Transcription factor AP-2-beta) induces transcription of Cd36 [ExTRI, NTNU.Curated; PMID 20659467]
Phosphorylation at Thr92 by Prkca [PhosphoSite, RLIMS-P; PMID 22247259]